# DNA damage response > DNA-protein crosslink (DPC) repair

Organism: Physcomitrium patens
Source: MapMan bin assignment (PLAZA 5.0)

DNA damage response > DNA-protein crosslink (DPC) repair > tyrosyl-DNA phosphodiesterase (TDP1) (1):
LOC112287237

DNA damage response > DNA-protein crosslink (DPC) repair > protein component peptidase (WSS1a) (1):
LOC112282321

Identifier: 14.10
Parent bin: DNA damage response
Child terms with annotated genes: DNA damage response > DNA-protein crosslink (DPC) repair > tyrosyl-DNA phosphodiesterase (TDP1) (1); DNA damage response > DNA-protein crosslink (DPC) repair > protein component peptidase (WSS1a) (1)
